NAD biosynthesis in Palaeococcus pacificus DY20341

Genome GCF_000725425.1 (Euryarchaeota); 6 of 9 orthologous groups present.

- NadB, Aspartate oxidase (COG0029; EC 1.4.3.16): PAP_RS00615 (WP_048164050.1, 464 aa)
- NadA, Quinolinate synthase (COG0379; EC 2.5.1.72): PAP_RS00620 (WP_048164051.1, 300 aa)
- NadC, Nicotinate-nucleotide pyrophosphorylase (COG0157; EC 2.4.2.19): PAP_RS00625 (WP_048164052.1, 275 aa)
- PncB, Nicotinate phosphoribosyltransferase (COG1488; EC 6.3.4.21): PAP_RS09290 (WP_048165741.1, 390 aa)
- NadE, NAD+ synthase (COG0171; EC 6.3.1.5): PAP_RS09960 (WP_048165855.1, 254 aa)
- NadR, Nicotinamide mononucleotide adenylyltransferase (COG1056; EC 2.7.7.1): PAP_RS07135 (WP_048165986.1, 186 aa)
Not found in this genome: NadD (COG1057), PncC (COG1546), NadR3 (COG3172)
